Lipopolysaccharide biosynthesis - Kaistella haifensis
KEGG pathway khi00540
Organism: Kaistella haifensis (Prokaryotes > Bacteria > Bacteroidota > Kaistella)
Projected from a reference pathway through KEGG orthologs, so not all of it need apply to this organism.
Class: Metabolism > Glycan biosynthesis and metabolism

KDO2-lipid A biosynthesis, Raetz pathway, LpxL-LpxM type (module M00060, partly present):
(1) UDP-N-acetyl-alpha-D-glucosamine => UDP-3-O-(3-hydroxytetradecanoyl)-N-acetylglucosamine. (3R)-3-Hydroxytetradecanoyl-[acyl-carrier protein] + UDP-N-acetyl-alpha-D-glucosamine <=> Acyl-carrier protein + UDP-3-O-(3-hydroxytetradecanoyl)-N-acetylglucosamine (R04567, EC 2.3.1.129). Catalysed by UDP-N-acetylglucosamine acyltransferase: EG338_06505.
(2) UDP-3-O-(3-hydroxytetradecanoyl)-N-acetylglucosamine => UDP-3-O-(3-hydroxytetradecanoyl)-D-glucosamine. UDP-3-O-(3-hydroxytetradecanoyl)-N-acetylglucosamine + H2O <=> UDP-3-O-(3-hydroxytetradecanoyl)-D-glucosamine + Acetate (R04587, EC 3.5.1.108). Catalysed by UDP-3-O-[3-hydroxymyristoyl] N-acetylglucosamine deacetylase / 3-hydroxyacyl-[acyl-carrier-protein] dehydratase: EG338_06500.
(3) UDP-3-O-(3-hydroxytetradecanoyl)-D-glucosamine => UDP-2,3-bis(3-hydroxytetradecanoyl)glucosamine. UDP-3-O-(3-hydroxytetradecanoyl)-D-glucosamine + (3R)-3-Hydroxytetradecanoyl-[acyl-carrier protein] <=> UDP-2,3-bis(3-hydroxytetradecanoyl)glucosamine + Acyl-carrier protein (R04550, EC 2.3.1.191). Catalysed by UDP-3-O-[3-hydroxymyristoyl] glucosamine N-acyltransferase: lpxD (EG338_06495), EG338_06515.
(4) UDP-2,3-bis(3-hydroxytetradecanoyl)glucosamine => Lipid X. UDP-2,3-bis(3-hydroxytetradecanoyl)glucosamine + H2O <=> UMP + Lipid X (R04549, EC 3.6.1.54). Catalysed by UDP-2,3-diacylglucosamine hydrolase: EG338_12900.
(5) UDP-2,3-bis(3-hydroxytetradecanoyl)glucosamine + Lipid X => Lipid A disaccharide. UDP-2,3-bis(3-hydroxytetradecanoyl)glucosamine + Lipid X <=> UDP + Lipid A disaccharide (R04606, EC 2.4.1.182). Catalysed by lipid-A-disaccharide synthase: EG338_01540.
(6) Lipid A disaccharide => 2,3,2'3'-Tetrakis(3-hydroxytetradecanoyl)-D-glucosaminyl-1,6-beta-D-glucosamine 1,4'-bisphosphate. ATP + Lipid A disaccharide <=> ADP + 2,3,2'3'-Tetrakis(3-hydroxytetradecanoyl)-D-glucosaminyl-1,6-beta-D-glucosamine 1,4'-bisphosphate (R04657, EC 2.7.1.130). Catalysed by tetraacyldisaccharide 4'-kinase: lpxK (EG338_01240).
(7) 2,3,2'3'-Tetrakis(3-hydroxytetradecanoyl)-D-glucosaminyl-1,6-beta-D-glucosamine 1,4'-bisphosphate => 3-Deoxy-D-manno-octulosonyl-lipid IV(A). 2,3,2'3'-Tetrakis(3-hydroxytetradecanoyl)-D-glucosaminyl-1,6-beta-D-glucosamine 1,4'-bisphosphate + CMP-3-deoxy-D-manno-octulosonate <=> 3-Deoxy-D-manno-octulosonyl-lipid IV(A) + CMP (R04658, EC 2.4.99.12). Catalysed by 3-deoxy-D-manno-octulosonic-acid transferase: EG338_02115.
(8) 3-Deoxy-D-manno-octulosonyl-lipid IV(A) => KDO2-lipid IVA. 3-Deoxy-D-manno-octulosonyl-lipid IV(A) + CMP-3-deoxy-D-manno-octulosonate <=> KDO2-lipid IVA + CMP (R05074, EC 2.4.99.13). Catalysed by 3-deoxy-D-manno-octulosonic-acid transferase: EG338_02115.
(9) KDO2-lipid IVA => Lauroyl-KDO2-lipid IV(A). Dodecanoyl-[acyl-carrier protein] + KDO2-lipid IVA <=> Lauroyl-KDO2-lipid IV(A) + Acyl-carrier protein (R05146, EC 2.3.1.241). Catalysed by Kdo2-lipid IVA lauroyltransferase/acyltransferase: EG338_08855.
(10) Lauroyl-KDO2-lipid IV(A) => KDO2-lipid A. Reaction R05075. No gene is listed for this step.

Further reactions:
* Octadecanoyl-[acyl-carrier protein] + H. pylori KDO2-lipid IVA <=> Stearoyl-KDO2-lipid IVA + Acyl-carrier protein (R12193, EC 2.3.1.-). Catalysed by Kdo2-lipid IVA lauroyltransferase/acyltransferase: EG338_08855.
* 3-Deoxy-D-manno-octulosonyl-lipid IV(A) + CMP-3-deoxy-D-manno-octulosonate <=> Di[3-deoxy-D-manno-octulosonyl]-lipid IV(A) + CMP (R06285, EC 2.4.99.13). Catalysed by 3-deoxy-D-manno-octulosonic-acid transferase: EG338_02115.
